Organism: Haloarcula taiwanensis. Proteins placed by automatic annotation (unreviewed entries).

Member: pyruvate, water dikinase (EC 2.7.9.2). Genes: BVU17_11310 (A0A2H5A020)
  pyruvate + ATP + H2O = phosphoenolpyruvate + AMP + phosphate + 2 H(+) [RHEA:11364]
Member: glucose-6-phosphate isomerase (EC 5.3.1.9). Genes: pgi (BVU17_02135, A0A2H4ZV94)
  alpha-D-glucose 6-phosphate = beta-D-fructose 6-phosphate [RHEA:11816]
Member: triose-phosphate isomerase (EC 5.3.1.1). Genes: tpiA (BVU17_05405, A0A2H4ZWY0)
  D-glyceraldehyde 3-phosphate = dihydroxyacetone phosphate [RHEA:18585]

Pathway: gluconeogenesis (carbohydrate biosynthesis) in Haloarcula taiwanensis.
